Organism: Cardamine hirsuta
Source: MapMan bin assignment (PLAZA 5.0)

Subgroup 1 (3):
CARHR124940 CARHR191060 CARHR250580

Glycohydrolase (4):
CARHR125550, CARHR125560, CARHR125360, CARHR125540

MapMan bin: Protein modification > ADP-ribosylation
Identifier: 18.5
Parent bin: Protein modification
Child terms with annotated genes: Protein modification > ADP-ribosylation > protein ADP-ribosyltransferase (PARP) (3); Protein modification > ADP-ribosylation > poly(ADP-ribose) glycohydrolase (PARG) (4)
